# Predicted complex CEPT1-SSR3
Organism: Homo sapiens
Complex Portal accession: CPX-20806

Components:
1. SSR3 (Translocon-associated protein subunit gamma, UniProt Q9UNL2)
2. CEPT1 (Choline/ethanolaminephosphotransferase 1, UniProt Q9Y6K0)

hu.MAP: huMAP3_02727.1
Evidence: machine learning method evidence used in automatic assertion (ECO:0008004)